# Lipoic acid metabolism - Atopobium sp. oral taxon 416
KEGG pathway atb00785
Organism: Atopobium sp. oral taxon 416 (Prokaryotes > Bacteria > Actinomycetota > Atopobium)
Projected from a reference pathway through KEGG orthologs, so not all of it need apply to this organism.
Class: Metabolism > Metabolism of cofactors and vitamins

Glycine cleavage system (module M00621, partly present):
1) Glycine + Lipoylprotein => [Protein]-S8-aminomethyldihydrolipoyllysine + CO2. Reaction R03425. No gene is listed for this step.
2) [Protein]-S8-aminomethyldihydrolipoyllysine + Tetrahydrofolate <=> Dihydrolipoylprotein + 5,10-Methylenetetrahydrofolate + Ammonia (R04125, EC 2.1.2.10). Catalysed by glycine cleavage system T protein (aminomethyltransferase): J4859_08745.
3) Dihydrolipoylprotein <=> Lipoylprotein. Dihydrolipoylprotein + NAD+ <=> Lipoylprotein + NADH + H+ (R03815, EC 1.8.1.4). Catalysed by dihydrolipoyl dehydrogenase: lpdA (J4859_09280).
4) From the substrate of step 2: Glycine + Tetrahydrofolate => Ammonia + 5,10-Methylenetetrahydrofolate. Glycine + Tetrahydrofolate + NAD+ <=> 5,10-Methylenetetrahydrofolate + Ammonia + CO2 + NADH + H+ (R01221, EC 1.4.1.27). Catalysed by dihydrolipoyl dehydrogenase: lpdA; glycine cleavage system T protein (aminomethyltransferase): J4859_08745.

Further reactions:
  Enzyme N6-(dihydrolipoyl)lysine <=> Enzyme N6-(lipoyl)lysine. Enzyme N6-(dihydrolipoyl)lysine + NAD+ <=> Enzyme N6-(lipoyl)lysine + NADH + H+ (R07618, EC 1.8.1.4). Catalysed by dihydrolipoyl dehydrogenase: lpdA.
  (R)-Lipoate => Lipoyl-AMP. ATP + (R)-Lipoate <=> Diphosphate + Lipoyl-AMP (R07770, EC 6.3.1.20). Catalysed by lipoate---protein ligase: J4859_09275.
  Octanoic acid => [Lipoyl-carrier protein E2]-N6-octanoyl-L-lysine. ATP + Octanoic acid + Lipoyl-carrier protein E2 <=> [Lipoyl-carrier protein E2]-N6-octanoyl-L-lysine + AMP + Diphosphate (R12429, EC 6.3.1.20). Catalysed by lipoate---protein ligase: J4859_09275.
  (R)-Lipoate => Lipoylprotein. ATP + (R)-Lipoate + Glycine cleavage system H <=> Lipoylprotein + AMP + Diphosphate (R12433, EC 6.3.1.20). Catalysed by lipoate---protein ligase: J4859_09275.
  Dihydrolipoate => Dihydrolipoyl-AMP. ATP + Dihydrolipoate <=> Dihydrolipoyl-AMP + Diphosphate (R12434). Catalysed by lipoate---protein ligase: J4859_09275.
  (R)-Lipoate => Enzyme N6-(lipoyl)lysine. ATP + (R)-Lipoate + Lipoyl-carrier protein E2 <=> Enzyme N6-(lipoyl)lysine + AMP + Diphosphate (R12449, EC 6.3.1.20). Catalysed by lipoate---protein ligase: J4859_09275.

Modules complete in this genome:
  Pyruvate oxidation, pyruvate => acetyl-CoA (M00307)
